Organism: Setaria italica
Source: MapMan bin assignment (PLAZA 5.0)

Genes assigned to this bin (2):
- Seita.5G221400
- Seita.6G095700

MapMan bin: Cellular respiration > oxidative phosphorylation > ATP synthase complex > peripheral MF1 subcomplex > subunit epsilon
Identifier: 2.4.6.2.6
Parent bin: Cellular respiration > oxidative phosphorylation > ATP synthase complex > peripheral MF1 subcomplex
